A KEGG organism pathway
Organism: Rhizobium rosettiformans (Prokaryotes > Bacteria > Alphaproteobacteria > Rhizobium)
The steps and any description are KEGG's general ones. This genome's genes are matched to them by orthology.
Only part of this genome's gene assignments is listed here.

Genes
D4A92_17950: glycoside hydrolase family 2 protein [K01192; EC 3.2.1.25]
D4A92_02315: beta-N-acetylhexosaminidase [K12373; EC 3.2.1.52]

This pathway is Lysosome - Rhizobium rosettiformans.
KEGG pathway rros04142
Class: Cellular Processes > Transport and catabolism

Lysosomes are membrane-delimited organelles in animal cells serving as the cell's main digestive compartment to which all sorts of macromolecules are delivered for degradation. They contain more than 40 hydrolases in an acidic environment (pH of about 5). After synthesis in the ER, lysosomal enzymes are decorated with mannose-6-phosphate residues, which are recognized by mannose-6-phosphate receptors in the trans-Golgi network. They are packaged into clathrin-coated vesicles and are transported to late endosomes. Substances for digestion are acquired by the lysosomes via a series of processes including endocytosis, phagocytosis, and autophagy.
